Organism: Salinicola socius. Proteins placed by automatic annotation (unreviewed entries).

Sub-pathway: 7,8-diaminononanoate from 8-amino-7-oxononanoate (SAM route)
Step 1 of 1: adenosylmethionine--8-amino-7-oxononanoate transaminase (EC 2.6.1.62). Genes: bioA (BTW07_13855, A0A1Q8SQE4)
  (8S)-8-amino-7-oxononanoate + S-adenosyl-L-methionine = S-adenosyl-4-methylsulfanyl-2-oxobutanoate + (7R,8S)-7,8-diammoniononanoate [RHEA:16861]

Sub-pathway: biotin from 7,8-diaminononanoate
Step 1 of 2: dethiobiotin synthase (EC 6.3.3.3). Genes: bioD (BTW07_13860, A0A1Q8SQJ2)
  (7R,8S)-7,8-diammoniononanoate + CO2 + ATP = (4R,5S)-dethiobiotin + ADP + phosphate + 3 H(+) [RHEA:15805]
Step 2 of 2: biotin synthase (EC 2.8.1.6). Genes: bioB (BTW07_13880, A0A1Q8SQI3)
  (4R,5S)-dethiobiotin + (sulfur carrier)-SH + 2 reduced [2Fe-2S]-[ferredoxin] + 2 S-adenosyl-L-methionine = (sulfur carrier)-H + biotin + 2 5'-deoxyadenosine + 2 L-methionine + 2 oxidized [2Fe-2S]-[ferredoxin] [RHEA:22060]

Not placed at a step:
Member: malonyl-[acyl-carrier protein] O-methyltransferase (EC 2.1.1.197). Genes: bioC (BTW07_13865, A0A1Q8SQF2)
  malonyl-[ACP] + S-adenosyl-L-methionine = malonyl-[ACP] methyl ester + S-adenosyl-L-homocysteine [RHEA:17105]
Member: 8-amino-7-oxononanoate synthase (EC 2.3.1.47). Genes: bioF (BTW07_13875, A0A1Q8SQF3)
  6-carboxyhexanoyl-[ACP] + L-alanine + H(+) = (8S)-8-amino-7-oxononanoate + holo-[ACP] + CO2 [RHEA:42288]

Pathway: biotin biosynthesis (cofactor biosynthesis) in Salinicola socius.
